Fatty acid biosynthesis in Cellulomonas composti

Class: Lipid metabolism. Proteins placed by automatic annotation (unreviewed entries).

Member: beta-ketoacyl-[acyl-carrier-protein] synthase III (EC 2.3.1.180). Genes: fabH (CCO02nite_13510, A0A511JAF7)
  malonyl-[ACP] + acetyl-CoA + H(+) = 3-oxobutanoyl-[ACP] + CO2 + CoA [RHEA:12080]
Member: beta-ketoacyl-[acyl-carrier-protein] synthase I (EC 2.3.1.41); beta-ketoacyl-[acyl-carrier-protein] synthase II (EC 2.3.1.179). Genes: CCO02nite_13530 (A0A511J9M5)
  a fatty acyl-[ACP] + malonyl-[ACP] + H(+) = a 3-oxoacyl-[ACP] + holo-[ACP] + CO2 [RHEA:22836]
  (9Z)-hexadecenoyl-[ACP] + malonyl-[ACP] + H(+) = 3-oxo-(11Z)-octadecenoyl-[ACP] + holo-[ACP] + CO2 [RHEA:55040]
Other members. Genes: acpP (CCO02nite_13520, A0A511J9N3)
